Organism: Massiliimicrobium timonense. Proteins placed by automatic annotation (unreviewed entries).

Member: glucose-1-phosphate adenylyltransferase (EC 2.7.7.27). Genes: glgC (B5E75_04595, A0A1Y4T1P3)
  alpha-D-glucose 1-phosphate + ATP + H(+) = ADP-alpha-D-glucose + diphosphate [RHEA:12120]
Member: starch synthase (EC 2.4.1.21). Genes: glgA (B5E75_04585, A0A1Y4SYU4)
  [(1->4)-alpha-D-glucosyl](n) + ADP-alpha-D-glucose = [(1->4)-alpha-D-glucosyl](n+1) + ADP + H(+) [RHEA:18189]
Other members. Genes: B5E75_05325 (A0A1Y4SY88)

Pathway: glycogen biosynthesis (glycan biosynthesis) in Massiliimicrobium timonense.
